Siroheme biosynthesis in Mycolicibacterium holsaticum

Class: Porphyrin-containing compound metabolism. Proteins placed by automatic annotation (unreviewed entries).

Sub-pathway: sirohydrochlorin from precorrin-2
Step 1 of 1: precorrin-2 dehydrogenase (EC 1.3.1.76). Genes: BHQ17_27590 (A0A1E3R3B1)
  precorrin-2 + NAD(+) = sirohydrochlorin + NADH + 2 H(+) [RHEA:15613]
